A KEGG organism pathway
Organism: Stutzerimonas stutzeri CCUG 29243 (Prokaryotes > Bacteria > other Gammaproteobacteria > Stutzerimonas)
The steps and any description are KEGG's general ones. This genome's genes are matched to them by orthology.

## Genes
* A458_r21934: 16S ribosomal RNA [K01977]
* A458_r21936: 16S ribosomal RNA [K01977]
* A458_r21938: 16S ribosomal RNA [K01977]
* A458_r21940: 16S ribosomal RNA [K01977]
* A458_r21942: 23S ribosomal RNA [K01980]
* A458_r21944: 23S ribosomal RNA [K01980]
* A458_r21946: 23S ribosomal RNA [K01980]
* A458_r21948: 23S ribosomal RNA [K01980]
* A458_r21926: 5S ribosomal RNA [K01985]
* A458_r21928: 5S ribosomal RNA [K01985]
* A458_r21930: 5S ribosomal RNA [K01985]
* A458_r21932: 5S ribosomal RNA [K01985]
* rpsA (A458_12385): 30S ribosomal protein S1 [K02945]
* rpsB (A458_08255): 30S ribosomal protein S2 [K02967]
* rpsC (A458_18060): 30S ribosomal protein S3 [K02982]
* rpsD (A458_17970): 30S ribosomal protein S4 [K02986]
* rpsE (A458_18005): 30S ribosomal protein S5 [K02988]
* rpsF (A458_03155): 30S ribosomal protein S6 [K02990]
* A458_18110: 30S ribosomal protein S7 [K02992]
* rpsH (A458_18020): 30S ribosomal protein S8 [K02994]
* rpsI (A458_16430): 30S ribosomal protein S9 [K02996]
* rpsJ (A458_18095): 30S ribosomal protein S10 [K02946]
* A458_17975: 30S ribosomal protein S11 [K02948]
* rpsL (A458_18115): 30S ribosomal protein S12 [K02950]
* rpsM (A458_17980): 30S ribosomal protein S13 [K02952]
* rpsN (A458_18025): 30S ribosomal protein S14 [K02954]
* rpsO (A458_04150): 30S ribosomal protein S15 [K02956]
* rpsP (A458_15795): 30S ribosomal protein S16 [K02959]
* rpsQ (A458_18045): 30S ribosomal protein S17 [K02961]
* rpsR (A458_03160): 30S ribosomal protein S18 [K02963]
* rpsS (A458_18070): 30S ribosomal protein S19 [K02965]
* rpsT (A458_16955): 30S ribosomal protein S20 [K02968]
* rpsU (A458_18445): 30S ribosomal protein S21 [K02970]
* rplA (A458_18140): 50S ribosomal protein L1 [K02863]
* rplB (A458_18075): 50S ribosomal protein L2 [K02886]
* rplC (A458_18090): 50S ribosomal protein L3 [K02906]
* rplD (A458_18085): 50S ribosomal protein L4 [K02926]
* rplE (A458_18030): 50S ribosomal protein L5 [K02931]
* rplF (A458_18015): 50S ribosomal protein L6 [K02933]
* rplI (A458_03170): 50S ribosomal protein L9 [K02939]
* rplJ (A458_18135): 50S ribosomal protein L10 [K02864]
* rplK (A458_18145): 50S ribosomal protein L11 [K02867]
* A458_18130: 50S ribosomal protein L7/L12 [K02935]
* rplM (A458_16435): 50S ribosomal protein L13 [K02871]
* rplN (A458_18040): 50S ribosomal protein L14 [K02874]
* rplO (A458_17995): 50S ribosomal protein L15 [K02876]
* rplP (A458_18055): 50S ribosomal protein L16 [K02878]
* rplQ (A458_17960): 50S ribosomal protein L17 [K02879]
* rplR (A458_18010): 50S ribosomal protein L18 [K02881]
* rplS (A458_15780): 50S ribosomal protein L19 [K02884]
* rplT (A458_12595): 50S ribosomal protein L20 [K02887]
* A458_16980: 50S ribosomal protein L21 [K02888]
* rplV (A458_18065): 50S ribosomal protein L22 [K02890]
* rplW (A458_18080): 50S ribosomal protein L23 [K02892]
* rplX (A458_18035): 50S ribosomal protein L24 [K02895]
* A458_04725: 50S ribosomal protein L25/general stress protein Ctc [K02897]
* rpmA (A458_16975): 50S ribosomal protein L27 [K02899]
* rpmB (A458_20815): 50S ribosomal protein L28 [K02902]
* A458_18050: 50S ribosomal protein L29 [K02904]
* rpmD (A458_18000): 50S ribosomal protein L30 [K02907]
* A458_18635: 50S ribosomal protein L31 [K02909]
* rpmF (A458_13880): 50S ribosomal protein L32 [K02911]
* rpmG (A458_20810): 50S ribosomal protein L33 [K02913]
* rpmH (A458_00005): 50S ribosomal protein L34 [K02914]
* rpmI (A458_12600): 50S ribosomal protein L35 [K02916]
* rpmJ (A458_17985): 50S ribosomal protein L36 [K02919]

This pathway is Ribosome - Stutzerimonas stutzeri CCUG 29243.
KEGG pathway psc03010
Class: Genetic Information Processing > Translation
